DTTP biosynthesis in Actinotignum schaalii FB123-CNA-2

Class: Pyrimidine metabolism. Proteins placed by automatic annotation (unreviewed entries).

Member: thymidylate synthase (EC 2.1.1.45). Genes: thyA (HMPREF9237_00012, S2W9J1)
  dUMP + (6R)-5,10-methylene-5,6,7,8-tetrahydrofolate = 7,8-dihydrofolate + dTMP [RHEA:12104]
